Path2Models BMID000000140253: Vitamin B6 metabolism
Organism: Rahnella sp. (strain Y9602)
17 reactions and 9 genes.
The model assigns no subsystems; reactions are grouped by the KEGG pathway of their KEGG reaction, so a group may be only a fragment of its pathway. Arrows are two-way because the pipeline did not curate directions.

1. Pyridoxamine-5'-phosphate:oxygen oxidoreductase (deaminating) (MNXR4532_i), EC 1.4.3.5
   H2O + pyridoxamine 5'-phosphate(1-) + dioxygen <=> NH4(+) + pyridoxal 5'-phosphate + hydrogen peroxide  (intracellular)
   Genes: Rahaq_2768
   KEGG R00277

2. Pyridoxamine:oxygen oxidoreductase (deaminating) (MNXR14875_i), EC 1.4.3.5
   H2O + dioxygen + pyridoxaminium(1+) <=> NH4(+) + hydrogen peroxide + pyridoxal  (intracellular)
   Genes: Rahaq_2768
   KEGG R01710

3. ATP:pyridoxal 5'-phosphotransferase (MNXR4538_i), EC 2.7.1.35
   H(+) + pyridoxal 5'-phosphate + ADP <=> ATP + pyridoxal  (intracellular)
   Genes: Rahaq_2766
   KEGG R00174

4. Pyridoxine:oxygen oxidoreductase (deaminating) (MNXR4540_i), EC 1.1.3.12, 1.4.3.5
   dioxygen + pyridoxine <=> hydrogen peroxide + pyridoxal  (intracellular)
   Genes: Rahaq_2768
   KEGG R01711

5. Pyridoxine:NADP+ 4-oxidoreductase (MNXR6914_i), EC 1.1.1.65
   H(+) + pyridoxal + NADPH <=> pyridoxine + NADP(+)  (intracellular)
   Genes: Rahaq_2768
   KEGG R01708

6. ATP:pyridoxine 5'-phosphotransferase (MNXR4539_i), EC 2.7.1.-, 2.7.1.35
   H(+) + pyridoxine 5'-phosphate(2-) + ADP <=> ATP + pyridoxine  (intracellular)
   Genes: Rahaq_2766
   KEGG R01909

7. pyridoxine-5'-phosphate phosphohydrolase (MNXR4141_i), EC 3.1.3.74
   H2O + pyridoxine 5'-phosphate(2-) <=> pyridoxine + phosphate  (intracellular)
   Genes: Rahaq_2766
   KEGG R01911

8. pyridoxal-5'-phosphate phosphohydrolase (MNXR4543_i), EC 3.1.3.74
   pyridoxal + phosphate <=> pyridoxal 5'-phosphate + H2O  (intracellular)
   Genes: Rahaq_2766
   KEGG R00173

9. Pyridoxine 5-phosphate:oxygen oxidoreductase (MNXR4138_i), EC 1.4.3.5
   dioxygen + pyridoxine 5'-phosphate(2-) <=> pyridoxal 5'-phosphate + hydrogen peroxide  (intracellular)
   Genes: Rahaq_2768
   KEGG R00278

10. ATP:pyridoxal 5'-phosphotransferase (MNXR4534_i), EC 2.7.1.35
   H(+) + pyridoxamine 5'-phosphate(1-) + ADP <=> ATP + pyridoxaminium(1+)  (intracellular)
   Genes: Rahaq_2766
   KEGG R02493

11. pyridoxamine-5'-phosphate phosphohydrolase (MNXR3064_i), EC 3.1.3.74
   H2O + pyridoxamine 5'-phosphate(1-) <=> pyridoxaminium(1+) + phosphate  (intracellular)
   Genes: Rahaq_2766
   KEGG R02494

12. pyridoxine 5'-phosphate synthase (MNXR8716_i), EC 2.6.99.2
   H(+) + 2 H2O + pyridoxine 5'-phosphate(2-) + phosphate <=> 3-ammonio-2-oxopropyl phosphate(1-) + 1-deoxy-D-xylulose 5-phosphate(2-)  (intracellular)
   Genes: Rahaq_3431
   KEGG R05838

13. O-Phospho-4-hydroxy-L-threonine phospho-lyase (adding water) (MNXR239_i), EC 4.2.3.1
   H2O + 4-(phosphonooxy)-L-threonine <=> 4-hydroxy-L-threonine + phosphate  (intracellular)
   Genes: Rahaq_3797
   KEGG R05086

14. NAD-dependent threonine 4-phosphate dehydrogenase (MNXR56517_i), EC 1.1.1.262
   2 H(+) + NADH(2-) + (2S)-2-amino-3-oxo-4-(phosphonatooxy)butanoate <=> 4-(phosphonooxy)-L-threonine + NAD(+)  (intracellular)
   Genes: Rahaq_3765
   KEGG R05681

15. 4-phospho-D-erythronate:NAD+ 2-oxidoreductase (MNXR4160_i), EC 1.1.1.290
   H(+) + NADH(2-) + (R)-3-hydroxy-2-oxo-4-(phosphonatoooxy)butanoate <=> 4-O-phosphonato-D-erythronate(3-) + NAD(+)  (intracellular)
   Genes: Rahaq_1226
   KEGG R04210

16. D-erythrose 4-phosphate:NAD+ oxidoreductase (MNXR1822_i), EC 1.2.1.72
   H2O + D-erythrose 4-phosphate(2-) + NAD(+) <=> 2 H(+) + NADH(2-) + 4-O-phosphonato-D-erythronate(3-)  (intracellular)
   Genes: Rahaq_3520
   KEGG R01825

17. O-Phospho-4-hydroxy-L-threonine:2-oxoglutarate aminotransferase (MNXR32039_i), EC 2.6.1.52
   2-oxoglutarate + 4-(phosphonooxy)-L-threonine <=> (R)-3-hydroxy-2-oxo-4-(phosphonatoooxy)butanoate + L-glutamate  (intracellular)
   Genes: Rahaq_1507 or Rahaq_3257
   KEGG R05085

Genes: Rahaq_2768, Rahaq_2766, Rahaq_3797, Rahaq_3765, Rahaq_1507, Rahaq_3257, Rahaq_1226, Rahaq_3520, Rahaq_3431